One subsystem of Gut microbiome atlas model msp_0311, a genome-scale metabolic model of unclassified Clostridiales 5 (metagenomic species pangenome msp_0311): 5 reactions.
The model file names no subsystems; reactions are grouped by the subsystem or pathway that their identifiers have in BiGG, VMH, KEGG or MetaCyc, so a group may be only a fragment of its pathway.

- NH3 + L-Glutamate -> 2 H2O + H+ + 4-Amino-4-cyanobutanoic acid in the cytosol. gamma-Amino-gamma-cyanobutanoate aminohydrolase (EC 3.5.5.1), no gene assigned.
- H2O + (R)-Amygdalin -> D-Glucose + (R)-Prunasin in the cytosol. amygdalin beta-glucosidase (EC 3.2.1.117), no gene assigned.
- H2O + (R)-Prunasin -> D-Glucose + Mandelonitrile in the cytosol. (R)-Prunasin beta-D-glucohydrolase (EC 3.2.1.118), no gene assigned.
- NH3 + Alanine -> 2 H2O + H+ + alpha-Aminopropiononitrile in the cytosol. alpha-Aminopropiononitrile aminohydrolase (EC 3.5.5.1), no gene assigned.
- NH3 + L-Alanine -> 2 H2O + H+ + alpha-Aminopropiononitrile in the cytosol. nitrilase (EC 3.5.5.1), no gene assigned.

Subsystem: Cyanoamino acid metabolism